Organism: Trypanosoma theileri. Proteins placed by automatic annotation (unreviewed entries).

Other members. Genes: TM35_000132370 (A0A1X0NXM1)

Pathway: L-methionine biosynthesis via de novo pathway (amino-acid biosynthesis) in Trypanosoma theileri.
